MapMan bin: Coenzyme metabolism > iron-sulfur cluster assembly machinery > mitochondrial ISC system > transfer phase > IscA1-IscA2 scaffold heterodimer > component IscA2
Species: Marchantia polymorpha
Database: MapMan bin assignment (MapMan store resource 538)
Identifier: 7.11.2.2.1.2
Parent bin: Coenzyme metabolism > iron-sulfur cluster assembly machinery > mitochondrial ISC system > transfer phase > IscA1-IscA2 scaffold heterodimer

Genes assigned to this bin (1):
- mapoly0089s0053
